# Phenylalanine, tyrosine and tryptophan biosynthesis - Natronobacterium lacisalsi
KEGG pathway hlc00400
Organism: Natronobacterium lacisalsi (Prokaryotes > Archaea > Methanobacteriota > Natronobacterium)
Genes are placed on KEGG's reference pathway by orthology. The organism may not use every step.
Class: Metabolism > Amino acid metabolism

[Tryptophan biosynthesis, chorismate => tryptophan (module M00023, complete in this genome)]
1) Chorismate => Anthranilate. Chorismate + Ammonia <=> Anthranilate + Pyruvate + H2O (R00985, EC 4.1.3.27). Catalysed by anthranilate synthase component I: CHINAEXTREME01330, CHINAEXTREME14600; anthranilate synthase component II: CHINAEXTREME01335, CHINAEXTREME14605. Alternatively: Chorismate + L-Glutamine <=> Anthranilate + Pyruvate + L-Glutamate (R00986, EC 4.1.3.27). Catalysed by anthranilate synthase component I: CHINAEXTREME01330, CHINAEXTREME14600; anthranilate synthase component II: CHINAEXTREME01335, CHINAEXTREME14605.
2) Anthranilate <=> N-(5-Phospho-D-ribosyl)anthranilate. N-(5-Phospho-D-ribosyl)anthranilate + Diphosphate <=> Anthranilate + 5-Phospho-alpha-D-ribose 1-diphosphate (R01073, EC 2.4.2.18). Catalysed by anthranilate phosphoribosyltransferase: CHINAEXTREME14590.
3) N-(5-Phospho-D-ribosyl)anthranilate <=> 1-(2-Carboxyphenylamino)-1-deoxy-D-ribulose 5-phosphate (R03509, EC 5.3.1.24). Catalysed by phosphoribosylanthranilate isomerase: CHINAEXTREME14595.
4) 1-(2-Carboxyphenylamino)-1-deoxy-D-ribulose 5-phosphate <=> Indoleglycerol phosphate. 1-(2-Carboxyphenylamino)-1-deoxy-D-ribulose 5-phosphate <=> Indoleglycerol phosphate + CO2 + H2O (R03508, EC 4.1.1.48). Catalysed by indole-3-glycerol phosphate synthase: CHINAEXTREME00255.
5) Indoleglycerol phosphate <=> L-Tryptophan. L-Serine + Indoleglycerol phosphate <=> L-Tryptophan + D-Glyceraldehyde 3-phosphate + H2O (R02722, EC 4.2.1.20). Catalysed by tryptophan synthase alpha chain: CHINAEXTREME00245; tryptophan synthase beta chain: CHINAEXTREME00195, CHINAEXTREME00250.

[Shikimate pathway, phosphoenolpyruvate + erythrose-4P => chorismate (module M00022, partly present)]
1) Phosphoenolpyruvate + D-Erythrose 4-phosphate => 2-Dehydro-3-deoxy-D-arabino-heptonate 7-phosphate. Reaction R01826. No gene is listed for this step.
2) 2-Dehydro-3-deoxy-D-arabino-heptonate 7-phosphate => 3-Dehydroquinate. Reaction R03083. No gene is listed for this step.
3) 3-Dehydroquinate <=> 3-Dehydroshikimate. 3-Dehydroquinate <=> 3-Dehydroshikimate + H2O (R03084, EC 4.2.1.10). Catalysed by 3-dehydroquinate dehydratase I: CHINAEXTREME01410.
4) 3-Dehydroshikimate <=> Shikimate. Shikimate + NADP+ <=> 3-Dehydroshikimate + NADPH + H+ (R02413, EC 1.1.1.25). Catalysed by shikimate dehydrogenase: CHINAEXTREME01320.
5) Shikimate => Shikimate 3-phosphate. ATP + Shikimate <=> ADP + Shikimate 3-phosphate (R02412, EC 2.7.1.71). Catalysed by shikimate kinase: CHINAEXTREME18160.
6) Shikimate 3-phosphate <=> 5-O-(1-Carboxyvinyl)-3-phosphoshikimate. Phosphoenolpyruvate + Shikimate 3-phosphate <=> Orthophosphate + 5-O-(1-Carboxyvinyl)-3-phosphoshikimate (R03460, EC 2.5.1.19). Catalysed by 3-phosphoshikimate 1-carboxyvinyltransferase: CHINAEXTREME17365.
7) 5-O-(1-Carboxyvinyl)-3-phosphoshikimate => Chorismate. 5-O-(1-Carboxyvinyl)-3-phosphoshikimate <=> Chorismate + Orthophosphate (R01714, EC 4.2.3.5). Catalysed by chorismate synthase: CHINAEXTREME18260.

[Phenylalanine biosynthesis, chorismate => phenylpyruvate => phenylalanine (module M00024, partly present)]
1) Chorismate <=> Prephenate (R01715, EC 5.4.99.5). Catalysed by chorismate mutase: CHINAEXTREME18155.
2) Prephenate => Phenylpyruvate. Prephenate <=> Phenylpyruvate + H2O + CO2 (R01373, EC 4.2.1.51). Catalysed by prephenate dehydratase: CHINAEXTREME05715.
3) Phenylpyruvate <=> L-Phenylalanine. L-Phenylalanine + 2-Oxoglutarate <=> Phenylpyruvate + L-Glutamate (R00694, EC 2.6.1.1, 2.6.1.9). Catalysed by aspartate aminotransferase: CHINAEXTREME20140, CHINAEXTREME13150, CHINAEXTREME10220; histidinol-phosphate aminotransferase: CHINAEXTREME12840.

[Tyrosine biosynthesis, chorismate => HPP => tyrosine (module M00025, partly present)]
1) Chorismate <=> Prephenate. Reaction R01715 (CHINAEXTREME18155), as in step 1 of module M00024.
2) Prephenate <=> 3-(4-Hydroxyphenyl)pyruvate. Prephenate + NAD+ <=> 3-(4-Hydroxyphenyl)pyruvate + CO2 + NADH + H+ (R01728, EC 1.3.1.12). Catalysed by prephenate dehydrogenase: CHINAEXTREME17320.
3) 3-(4-Hydroxyphenyl)pyruvate <=> L-Tyrosine. L-Tyrosine + 2-Oxoglutarate <=> 3-(4-Hydroxyphenyl)pyruvate + L-Glutamate (R00734, EC 2.6.1.1, 2.6.1.9). Catalysed by aspartate aminotransferase: CHINAEXTREME20140, CHINAEXTREME13150, CHINAEXTREME10220; histidinol-phosphate aminotransferase: CHINAEXTREME12840.

[Further reactions]
  L-Arogenate => L-Phenylalanine. L-Arogenate <=> L-Phenylalanine + H2O + CO2 (R00691, EC 4.2.1.51). Catalysed by prephenate dehydratase: CHINAEXTREME05715.
  Indoleglycerol phosphate <=> Indole. Indoleglycerol phosphate <=> Indole + D-Glyceraldehyde 3-phosphate (R02340, EC 4.2.1.20). Catalysed by tryptophan synthase alpha chain: CHINAEXTREME00245; tryptophan synthase beta chain: CHINAEXTREME00195, CHINAEXTREME00250.
  Indole => L-Tryptophan. L-Serine + Indole <=> L-Tryptophan + H2O (R00674, EC 4.2.1.20). Catalysed by tryptophan synthase alpha chain: CHINAEXTREME00245; tryptophan synthase beta chain: CHINAEXTREME00195, CHINAEXTREME00250.
  6-Deoxy-5-ketofructose 1-phosphate + L-Aspartate 4-semialdehyde => 2-Amino-3,7-dideoxy-D-threo-hept-6-ulosonic acid. L-Aspartate 4-semialdehyde + 6-Deoxy-5-ketofructose 1-phosphate <=> 2-Amino-3,7-dideoxy-D-threo-hept-6-ulosonic acid + Hydroxypyruvaldehyde phosphate (R08568, EC 2.2.1.10). Catalysed by fructose-bisphosphate aldolase / 2-amino-3,7-dideoxy-D-threo-hept-6-ulosonate synthase: CHINAEXTREME00240.
  2-Amino-3,7-dideoxy-D-threo-hept-6-ulosonic acid => 3-Dehydroquinate. 2-Amino-3,7-dideoxy-D-threo-hept-6-ulosonic acid + H2O + NAD+ <=> 3-Dehydroquinate + Ammonia + NADH + H+ (R08569, EC 1.4.1.24). Catalysed by 3-dehydroquinate synthase II: CHINAEXTREME00870.

[Modules complete in this genome]
  Tryptophan biosynthesis, chorismate => tryptophan (M00023)
